EMBL GEMs Stigmatella aurantiaca DW4 3 1: Lipids
Organism: Stigmatella aurantiaca DW4 3 1
6 reactions and 4 genes.
The model file names no subsystems; reactions are grouped by the subsystem or pathway that their identifiers have in BiGG, VMH, KEGG or MetaCyc, so a group may be only a fragment of its pathway.

- Acetyl-CoA + Decanoyl CoA ⇌ 3-Oxododecanoyl-CoA + CoA in the cytosol. Acetyl CoA C acyltransferase  decanoyl CoA (EC 2.3.1.16), encoded by WP_002613664.1.
- Acetyl-CoA + Dodecanoyl CoA n C120CoA ⇌ 3-Oxotetradecanoyl-CoA + CoA in the cytosol. Acetyl CoA C acyltransferase  dodecanoyl CoA, encoded by WP_002613664.1.
- O2 + 2 2-Methylbutanoyl-CoA → 2 H2O + 2 Trans-2-Methylbut-2-enoyl-CoA in the cytosol. Acyl CoA dehydrogenase  2 methylbutnoyl CoA (EC 1.3.99.2), encoded by WP_002614545.1 or WP_002619385.1.
- NAD+ + Decanoyl CoA ⇌ Trans-Dec-2-enoyl-CoA + H+ + NADH in the cytosol. Acyl CoA dehydrogenase  decanoyl CoA (EC 1.1.1, 1.3.99.3), encoded by WP_002619385.1.
- NAD+ + Dodecanoyl CoA n C120CoA ⇌ H+ + NADH + Trans Dodec 2 enoyl CoA in the cytosol. Acyl CoA dehydrogenase  dodecanoyl CoA, encoded by WP_002619385.1.
- NAD+ + 3-Hydroxy-2-methylpropanoate → H+ + NADH + S Methylmalonate semialdehyde in the cytosol. 3 hydroxyacyl CoA dehydrogenase, encoded by WP_002613679.1.